AGORA2 Coprococcus comes ERR1022382: Urea cycle
Organism: Coprococcus comes ERR1022382
6 reactions and 3 genes.

1. N-acetylglutamate synthase, EC 2.3.1.1
   Acetyl-CoA + L-glutamate => N-acetyl-L-glutamate(2-) + CoA + H+  (cytosol)
   Genes: ERR1022382.contigs.RAST.CDS.2029

2. N-acetyl-g-glutamyl-phosphate reductase, EC 1.2.1.38
   2-acetamido-5-oxopentanoate + NADP+ + phosphate <=> N-acetyl-L-gamma-glutamyl phosphate(3-) + H+ + NADPH  (cytosol)
   Genes: ERR1022382.contigs.RAST.CDS.2027

3. L-Glutamate 5-Semialdehyde Dehydratase (Spontaneous)
   L-Glutamate 5-semialdehyde => 1-Pyrroline-5-carboxylate + H2O + H+  (cytosol)

4. ornithine carbamoyltransferase, EC 2.1.3.3
   Carbamoyl phosphate + Ornithine <=> L-citrulline + H+ + phosphate  (cytosol)
   Genes: ERR1022382.contigs.RAST.CDS.221

5. Ornithine Decarboxylase, EC 4.1.1.17
   H+ + Ornithine => CO2 + Putrescine  (cytosol)

6. Spermidine Synthase, EC 2.5.1.16
   S-Adenosylmethioninamine + Putrescine => 5-Methylthioadenosine + H+ + Spermidine  (cytosol)